Target: Lrguk
Organism: Rattus norvegicus (translated from human by orthology)
Evidence: text mining, prediction, high-throughput screens or automatic expansion of pathway diagrams; not curated as such by hand
Identifier: A0A0G2JWS1

Text-mined or predicted regulation:
Transcription factors without a cited paper, each regulates transcription of Lrguk: A0A8I5ZMQ8, Egr1, Ets1, Fos, Gata2, Gata3, Hnf4a, Mitf, Tfap2c [PAZAR, DoRothEA confidence D]; Foxj2, Pax8 [ReMap, DoRothEA confidence D]